One subsystem of AGORA2 Lachnospiraceae nov ERR2221148, a genome-scale metabolic model of Lachnospiraceae nov ERR2221148, version 2.01: 8 reactions and 10 genes.
Reactions are grouped by the subsystem they have in other AGORA2 strains.

reaction | equation | compartment | EC | gene rule | PMID
aconitase (half-reaction A, Citrate hydro-lyase) | Citrate <-> cis-Aconitate + H2O | cytoplasm | 4.2.1.3 | unknown gene and ERR2221148.contigs.RAST.CDS.1886 | -
aconitase (half-reaction B, Isocitrate hydro-lyase) | cis-Aconitate + H2O <-> Isocitrate | cytoplasm | 4.2.1.3 | unknown gene and ERR2221148.contigs.RAST.CDS.1886 | -
isocitrate dehydrogenase NAD | Isocitrate + NAD+ <-> 2-Oxoglutarate + CO2 + NADH | cytoplasm | 1.1.1.41 | ERR2221148.contigs.RAST.CDS.1887 | -
2-oxoglutarate synthase (rev) | CO2 + Reduced ferredoxin + Succinyl-CoA <-> 2-Oxoglutarate + CoA + Oxidized ferredoxin + H+ | cytoplasm | 1.2.7.3 | ERR2221148.contigs.RAST.CDS.1878 or ERR2221148.contigs.RAST.CDS.1516 or ERR2221148.contigs.RAST.CDS.1880 or ERR2221148.contigs.RAST.CDS.1518 or ERR2221148.contigs.RAST.CDS.1879 or ERR2221148.contigs.RAST.CDS.1517 or ERR2221148.contigs.RAST.CDS.1515 | -
fumarate reductase | Fumarate + Menaquinol 8 -> Menaquinone 8 + Succinate | cytoplasm | 1.3.99.1 | - | -
fumarate reductase | 2-Demethylmenaquinol 8 + Fumarate -> 2-Demethylmenaquinone 8 + Succinate | cytoplasm | 1.3.99.1 | - | -
fumarate reductase | Fumarate + Ubiquinol-8 -> Ubiquinone-8 + Succinate | cytoplasm | 1.3.99.1 | - | -
Fumarase | Fumarate + H2O <-> L-malate | cytoplasm | 4.2.1.2 | ERR2221148.contigs.RAST.CDS.1838 | -

Genes: ERR2221148.contigs.RAST.CDS.1886, ERR2221148.contigs.RAST.CDS.1838, ERR2221148.contigs.RAST.CDS.1887, ERR2221148.contigs.RAST.CDS.1878, ERR2221148.contigs.RAST.CDS.1516, ERR2221148.contigs.RAST.CDS.1880, ERR2221148.contigs.RAST.CDS.1518, ERR2221148.contigs.RAST.CDS.1879, ERR2221148.contigs.RAST.CDS.1517, ERR2221148.contigs.RAST.CDS.1515

Subsystem: Citric acid cycle